# beta-Alanine metabolism - Trichoderma atroviride
KEGG pathway tatv00410
Organism: Trichoderma atroviride (Eukaryotes > Fungi > Ascomycetes > Sordariomycetes)
The steps and any description are KEGG's general ones. This genome's genes are matched to them by orthology.
Class: Metabolism > Metabolism of other amino acids

[Malonate semialdehyde pathway, propanoyl-CoA => acetyl-CoA (module M00013, partly present)]
1. Propanoyl-CoA <=> Propenoyl-CoA. Reaction R04432 or R12356. No gene is listed for this step.
2. Propenoyl-CoA <=> 3-Hydroxypropionyl-CoA. 3-Hydroxypropionyl-CoA <=> Propenoyl-CoA + H2O (R03045, EC 4.2.1.17). Catalysed by enoyl-CoA hydratase: TrAtP1_013019 (25781403), TrAtP1_004563 (25782126).
3. 3-Hydroxypropionyl-CoA <=> 3-Hydroxypropanoate. 3-Hydroxypropanoate + CoA <=> 3-Hydroxypropionyl-CoA + H2O (R03158, EC 3.1.2.4). Catalysed by 3-hydroxyisobutyryl-CoA hydrolase: TrAtP1_011338 (25779039).
4. 3-Hydroxypropanoate <=> 3-Oxopropanoate. 3-Hydroxypropanoate + NAD+ <=> 3-Oxopropanoate + NADH + H+ (R01608, EC 1.1.1.59). Catalysed by 3-hydroxyisobutyrate/3-hydroxypropionate dehydrogenase: TrAtP1_007359 (25780682), TrAtP1_011956 (90961023).
5. 3-Oxopropanoate => Acetyl-CoA. 3-Oxopropanoate + CoA + NAD+ <=> Acetyl-CoA + CO2 + NADH + H+ (R00705, EC 1.2.1.18, 1.2.1.27). Catalysed by malonate-semialdehyde dehydrogenase (acetylating) / methylmalonate-semialdehyde dehydrogenase: TrAtP1_000767 (25775702). Alternatively: 3-Oxopropanoate + CoA + NADP+ <=> Acetyl-CoA + CO2 + NADPH + H+ (R00706, EC 1.2.1.18). Catalysed by malonate-semialdehyde dehydrogenase (acetylating) / methylmalonate-semialdehyde dehydrogenase: TrAtP1_000767.

[Further reactions]
beta-Alanine <=> 3-Oxopropanoate. beta-Alanine + 2-Oxoglutarate <=> 3-Oxopropanoate + L-Glutamate (R00908, EC 2.6.1.19). Catalysed by 4-aminobutyrate aminotransferase / (S)-3-amino-2-methylpropionate transaminase: TrAtP1_012727 (25775605), TrAtP1_011608 (25785814).
beta-Alanine => Pantothenate. ATP + (R)-Pantoate + beta-Alanine <=> AMP + Diphosphate + Pantothenate (R02473, EC 6.3.2.1). Catalysed by pantoate--beta-alanine ligase: TrAtP1_000287 (25780003).
L-Aspartate => beta-Alanine. L-Aspartate <=> beta-Alanine + CO2 (R00489, EC 4.1.1.15). Catalysed by glutamate decarboxylase: TrAtP1_008405 (25775530), TrAtP1_009403 (25778793).
Spermine => Spermidine + 3-Aminopropanal. Spermine + Oxygen + H2O <=> Spermidine + 3-Aminopropanal + Hydrogen peroxide (R09076, EC 1.5.3.16). Catalysed by polyamine oxidase: TrAtP1_009333 (25777538).
3-Aminopropanal => beta-Alanine. 3-Aminopropanal + NAD+ + H2O <=> beta-Alanine + NADH + H+ (R00904, EC 1.2.1.3). Catalysed by aldehyde dehydrogenase (NAD+): TrAtP1_012050 (25775016), TrAtP1_010527 (25776280), TrAtP1_005700 (25778841), TrAtP1_004868 (25780453), TrAtP1_000002 (25780951), TrAtP1_005221 (25786584).
Spermidine => 1,3-Diaminopropane + 4-Aminobutyraldehyde. Spermidine + Oxygen + H2O <=> 1,3-Diaminopropane + 4-Aminobutyraldehyde + Hydrogen peroxide (R01914, EC 1.5.3.14). Catalysed by polyamine oxidase: TrAtP1_009333.
4-Aminobutyraldehyde => 4-Aminobutanoate. 4-Aminobutyraldehyde + NAD+ + H2O <=> 4-Aminobutanoate + NADH + H+ (R02549, EC 1.2.1.3). Catalysed by aldehyde dehydrogenase (NAD+): TrAtP1_012050, TrAtP1_010527, TrAtP1_005700, TrAtP1_004868, TrAtP1_000002, TrAtP1_005221.
1,3-Diaminopropane => 3-Aminopropanal. 1,3-Diaminopropane + Oxygen + H2O <=> 3-Aminopropanal + Ammonia + Hydrogen peroxide (R03139, EC 1.4.3.21). Catalysed by primary-amine oxidase: TrAtP1_002255 (25778055), TrAtP1_007046 (25778277), TrAtP1_012926 (25786203).
